EMBL GEMs Thermobaculum terrenum ATCC BAA 798: Transport, Inner Membrane
Organism: Thermobaculum terrenum ATCC BAA 798
82 reactions and 31 genes.
The model file names no subsystems; reactions are grouped by the subsystem or pathway that their identifiers have in BiGG, VMH, KEGG or MetaCyc, so a group may be only a fragment of its pathway.

reaction | equation | compartment | EC | gene rule | PMID
1,2 diacylglycerol transport via flipping (periplasm to cytoplasm, n-C18:0) | 1,2-Diacyl-sn-glycerol (dioctadecanoyl, n-C18:0) [periplasm] → 1,2-Diacyl-sn-glycerol (dioctadecanoyl, n-C18:0) [cytosol] | several | - | - | -
2-Acyl-sn-glycero-3-phosphatidate (n-C18:0) transporter via facilitated diffusion (periplasm) | 2-octadecanoyl-sn-glycerol 3-phosphate [periplasm] → 2-octadecanoyl-sn-glycerol 3-phosphate [cytosol] | several | - | - | -
2-Acyl-sn-glycero-3-phosphoethanolamine (n-C12:0) transporter via facilitated diffusion (periplasm) | 2-Acyl-sn-glycero-3-phosphoethanolamine (n-C12:0) [periplasm] → 2-Acyl-sn-glycero-3-phosphoethanolamine (n-C12:0) [cytosol] | several | - | - | -
2-Acyl-sn-glycero-3-phosphoethanolamine (n-C14:0) transporter via facilitated diffusion (periplasm) | 2-Acyl-sn-glycero-3-phosphoethanolamine (n-C14:0) [periplasm] → 2-Acyl-sn-glycero-3-phosphoethanolamine (n-C14:0) [cytosol] | several | - | - | -
2-Acyl-sn-glycero-3-phosphoethanolamine (n-C14:1) transporter via facilitated diffusion (periplasm) | 2-Acyl-sn-glycero-3-phosphoethanolamine (n-C14:1) [periplasm] → 2-Acyl-sn-glycero-3-phosphoethanolamine (n-C14:1) [cytosol] | several | - | - | -
2-Acyl-sn-glycero-3-phosphoethanolamine (n-C16:0) transporter via facilitated diffusion (periplasm) | 2-Acyl-sn-glycero-3-phosphoethanolamine (n-C16:0) [periplasm] → 2-Acyl-sn-glycero-3-phosphoethanolamine (n-C16:0) [cytosol] | several | - | - | -
2-Acyl-sn-glycero-3-phosphoethanolamine (n-C16:1) transporter via facilitated diffusion (periplasm) | 2-Acyl-sn-glycero-3-phosphoethanolamine (n-C16:1) [periplasm] → 2-Acyl-sn-glycero-3-phosphoethanolamine (n-C16:1) [cytosol] | several | - | - | -
2-Acyl-sn-glycero-3-phosphoethanolamine (n-C18:0) transporter via facilitated diffusion (periplasm) | 2-Acyl-sn-glycero-3-phosphoethanolamine (n-C18:0) [periplasm] → 2-Acyl-sn-glycero-3-phosphoethanolamine (n-C18:0) [cytosol] | several | - | - | -
2-Acyl-sn-glycero-3-phosphoethanolamine (n-C18:1) transporter via facilitated diffusion (periplasm) | 2-Acyl-sn-glycero-3-phosphoethanolamine (n-C18:1) [periplasm] → 2-Acyl-sn-glycero-3-phosphoethanolamine (n-C18:1) [cytosol] | several | - | - | -
2-Acyl-sn-glycero-3-phosphoglycerol (n-C12:0) transporter via facilitated diffusion (periplasm) | 2-Acyl-sn-glycero-3-phosphoglycerol (n-C12:0) [periplasm] → 2-Acyl-sn-glycero-3-phosphoglycerol (n-C12:0) [cytosol] | several | - | - | -
2-Acyl-sn-glycero-3-phosphoglycerol (n-C14:0) transporter via facilitated diffusion (periplasm) | 2-Acyl-sn-glycero-3-phosphoglycerol (n-C14:0) [periplasm] → 2-Acyl-sn-glycero-3-phosphoglycerol (n-C14:0) [cytosol] | several | - | - | -
2-Acyl-sn-glycero-3-phosphoglycerol (n-C14:1) transporter via facilitated diffusion (periplasm) | 2-Acyl-sn-glycero-3-phosphoglycerol (n-C14:1) [periplasm] → 2-Acyl-sn-glycero-3-phosphoglycerol (n-C14:1) [cytosol] | several | - | - | -
2-Acyl-sn-glycero-3-phosphoglycerol (n-C18:1) transporter via facilitated diffusion (periplasm) | 2-Acyl-sn-glycero-3-phosphoglycerol (n-C18:1) [periplasm] → 2-Acyl-sn-glycero-3-phosphoglycerol (n-C18:1) [cytosol] | several | - | - | -
2DHGLCNkt tpp | H+ [periplasm] + 2-Dehydro-D-gluconate [periplasm] → H+ [cytosol] + 2-Dehydro-D-gluconate [cytosol] | several | - | - | -
4-hydroxybenzoaldehyde transport in via proton symport  (periplasm) | H+ [periplasm] + 4-Hydroxybenzaldehyde [periplasm] → H+ [cytosol] + 4-Hydroxybenzaldehyde [cytosol] | several | - | - | -
4 hydroxyphenylacetate transport in via proton symport periplasm | H+ [periplasm] + 4-Hydroxyphenylacetate [periplasm] → H+ [cytosol] + 4-Hydroxyphenylacetate [cytosol] | several | - | WP_049823062.1 | -
Acetaldehyde reversible transport (periplasm) | Acetaldehyde [periplasm] ⇌ Acetaldehyde [cytosol] | several | - | none (spontaneous) | -
Adenine transport via proton symport (reversible) (periplasm) | Adenine [periplasm] + H+ [periplasm] ⇌ Adenine [cytosol] + H+ [cytosol] | several | - | WP_012874550.1 | -
D-alanyl-D-alanine (DalaDala) transport via ABC system (periplasm) | ATP [cytosol] + H2O [cytosol] + D-Alanyl-D-alanine [periplasm] → ADP [cytosol] + D-Alanyl-D-alanine [cytosol] + H+ [cytosol] + Phosphate [cytosol] | several | - | - | -
Arsenite efflux via ATP hydrolysis (periplasm) | Arsenite [cytosol] + ATP [cytosol] + H2O [cytosol] → ADP [cytosol] + H+ [cytosol] + Phosphate [cytosol] + Arsenite [periplasm] | several | 3.6.3.16 | WP_012875039.1 | -
Arsenate reversible transport via symport (periplasm) | H+ [periplasm] + Arsenate [periplasm] ⇌ Arsenate [cytosol] + H+ [cytosol] | several | - | WP_012874086.1 | -
Butanesulfonate transport via ABC system (periplasm) | ATP [cytosol] + H2O [cytosol] + Butanesulfonate [periplasm] → ADP [cytosol] + Butanesulfonate [cytosol] + H+ [cytosol] + Phosphate [cytosol] | several | - | WP_012876154.1 and WP_012876156.1 and WP_012876157.1 | -
Benzyl alcohol transport in via proton symport (periplasm) | H+ [periplasm] + Benzyl alcohol [periplasm] → H+ [cytosol] + Benzyl alcohol [cytosol] | several | - | - | -
Catechol transport via diffusion   periplasm | Catechol [periplasm] ⇌ Catechol [cytosol] | several | - | - | -
Cellobiose transport via PEPPyr PTS | Phosphoenolpyruvate [cytosol] + Cellobiose [extracellular space] → Pyruvate [cytosol] + 6pgg c [cytosol] | several | - | - | -
L-Cysteinylglycine (Cys-Gly) transport via ABC system (periplasm) | ATP [cytosol] + H2O [cytosol] + Cys-Gly [periplasm] → ADP [cytosol] + Cys-Gly [cytosol] + H+ [cytosol] + Phosphate [cytosol] | several | - | - | -
D-alanine transport in via proton symport (periplasm) | D-Alanine [periplasm] + H+ [periplasm] → D-Alanine [cytosol] + H+ [cytosol] | several | - | - | -
D-arabinose transport via proton antiport (periplasm) | H+ [periplasm] + D Arabinose [cytosol] → H+ [cytosol] + D Arabinose [periplasm] | several | - | WP_012876313.1 | -
Ethanesulfonate transport via ABC system (periplasm) | ATP [cytosol] + H2O [cytosol] + Ethanesulfonate [periplasm] → ADP [cytosol] + Ethanesulfonate [cytosol] + H+ [cytosol] + Phosphate [cytosol] | several | - | WP_012876154.1 and WP_012876156.1 and WP_012876157.1 | -
Ethanol reversible transport via diffusion (periplasm) | Ethanol [periplasm] ⇌ Ethanol [cytosol] | several | - | none (spontaneous) | -
Iron (III) transport via ABC system (GTP) (periplasm) | GTP [cytosol] + H2O [cytosol] + Fe3+ [periplasm] → Fe3+ [cytosol] + GDP [cytosol] + H+ [cytosol] + Phosphate [cytosol] | several | - | - | -
Enterochelin transport2 via ABC system periplasm | ATP [cytosol] + Enterochelin [cytosol] + H2O [cytosol] → ADP [cytosol] + H+ [cytosol] + Phosphate [cytosol] + Enterochelin [periplasm] | several | - | WP_041424387.1 | -
Enterochelin transport (secretion) | Enterochelin [cytosol] + H+ [periplasm] → H+ [cytosol] + Enterochelin [periplasm] | several | - | WP_012874055.1 or WP_083768821.1 | -
Sn-glycerol-3-phosphoethanolamine transport via ABC system (periplasm) | ATP [cytosol] + H2O [cytosol] + Sn-Glycero-3-phosphoethanolamine [periplasm] → ADP [cytosol] + Sn-Glycero-3-phosphoethanolamine [cytosol] + H+ [cytosol] + Phosphate [cytosol] | several | - | WP_012876139.1 and WP_012876413.1 and WP_012876448.1 and WP_083768994.1 | -
Sn-glycerol-3-phosphoglycerol transport via ABC system (periplasm) | ATP [cytosol] + H2O [cytosol] + Glycerophosphoglycerol [periplasm] → ADP [cytosol] + Glycerophosphoglycerol [cytosol] + H+ [cytosol] + Phosphate [cytosol] | several | - | WP_012876139.1 and WP_012876413.1 and WP_012876448.1 and WP_083768994.1 | -
D-galactose transport via ABC system (periplasm) | ATP [cytosol] + H2O [cytosol] + D-Galactose [periplasm] → ADP [cytosol] + D-Galactose [cytosol] + H+ [cytosol] + Phosphate [cytosol] | several | 3.6.3.17 | - | -
D-glucose transport via ABC system (periplasm) | ATP [cytosol] + H2O [cytosol] + D-Glucose [periplasm] → ADP [cytosol] + D-Glucose [cytosol] + H+ [cytosol] + Phosphate [cytosol] | several | 3.6.3.17 | WP_012874163.1 and WP_012874164.1 and WP_012874165.1 and WP_012876413.1 | -
L-glutamate transport via proton symport, reversible (periplasm) | L-Glutamate [periplasm] + H+ [periplasm] ⇌ L-Glutamate [cytosol] + H+ [cytosol] | several | - | - | -
Sn-Glycerol 3-phosphate transport via ABC system (periplasm) | ATP [cytosol] + H2O [cytosol] + Glycerol 3-phosphate [periplasm] → ADP [cytosol] + Glycerol 3-phosphate [cytosol] + H+ [cytosol] + Phosphate [cytosol] | several | 3.6.3.20 | WP_012876139.1 and WP_012876413.1 and WP_012876448.1 and WP_083768994.1 | -
Glycerol transport via channel (periplasm) | Glycerol [cytosol] ⇌ Glycerol [periplasm] | several | - | none (spontaneous) | -
H2O transport via diffusion (periplasm) | H2O [periplasm] ⇌ H2O [cytosol] | several | - | none (spontaneous) | -
H+/K+ gastric/non-gastric P-ATPase and ABC ATPase (periplasm) | ATP [cytosol] + H2O [cytosol] + Potassium [periplasm] → ADP [cytosol] + Potassium [cytosol] + Phosphate [cytosol] + H+ [periplasm] | several | 3.6.3.12 | WP_012876023.1 and WP_012876024.1 and WP_012876025.1 | -
Isethionate transport via ABC system (periplasm) | ATP [cytosol] + H2O [cytosol] + Isethionic acid [periplasm] → ADP [cytosol] + H+ [cytosol] + Isethionic acid [cytosol] + Phosphate [cytosol] | several | - | WP_012876154.1 and WP_012876156.1 and WP_012876157.1 | -
L-lysine transport via ABC system (periplasm) | ATP [cytosol] + H2O [cytosol] + L-Lysine [periplasm] → ADP [cytosol] + H+ [cytosol] + L-Lysine [cytosol] + Phosphate [cytosol] | several | 3.6.3.21 | WP_012874856.1 and WP_041424707.1 | -
Manganese (Mn+2) transport in via proton symport (periplasm) | H+ [periplasm] + Mn2+ [periplasm] → H+ [cytosol] + Mn2+ [cytosol] | several | - | WP_012875523.1 | -
Methanesulfonate transport via ABC system (periplasm) | ATP [cytosol] + H2O [cytosol] + Methanesulfonate [periplasm] → ADP [cytosol] + H+ [cytosol] + Methanesulfonate [cytosol] + Phosphate [cytosol] | several | - | WP_012876154.1 and WP_012876156.1 and WP_012876157.1 | -
Phosphatidate transport via ABC system (n-C12:0, periplasm) | ATP [cytosol] + H2O [cytosol] + 1,2-didodecanoyl-sn-glycerol 3-phosphate [cytosol] → ADP [cytosol] + H+ [cytosol] + Phosphate [cytosol] + 1,2-didodecanoyl-sn-glycerol 3-phosphate [periplasm] | several | - | WP_012875144.1 or WP_012876280.1 | -
Phosphatidate transport via ABC system (n-C14:0, periplasm) | ATP [cytosol] + H2O [cytosol] + 1,2-ditetradecanoyl-sn-glycerol 3-phosphate [cytosol] → ADP [cytosol] + H+ [cytosol] + Phosphate [cytosol] + 1,2-ditetradecanoyl-sn-glycerol 3-phosphate [periplasm] | several | - | WP_012875144.1 or WP_012876280.1 | -
Phosphatidate transport via ABC system (n-C18:1, periplasm) | ATP [cytosol] + H2O [cytosol] + 1,2-dioctadec-11-enoyl-sn-glycerol 3-phosphate [cytosol] → ADP [cytosol] + H+ [cytosol] + Phosphate [cytosol] + 1,2-dioctadec-11-enoyl-sn-glycerol 3-phosphate [periplasm] | several | - | WP_012875144.1 or WP_012876280.1 | -
Phosphatidylethanolamine transport via ABC system (n-C12:0, periplasm) | ATP [cytosol] + H2O [cytosol] + Phosphatidylethanolamine (didodecanoyl, n-C12:0) [cytosol] → ADP [cytosol] + H+ [cytosol] + Phosphate [cytosol] + Phosphatidylethanolamine (didodecanoyl, n-C12:0) [periplasm] | several | - | WP_012875109.1 or WP_012875144.1 or WP_012876280.1 | -
Phosphatidylethanolamine transport via ABC system (n-C14:0, periplasm) | ATP [cytosol] + H2O [cytosol] + Phosphatidylethanolamine (ditetradecanoyl, n-C14:0) [cytosol] → ADP [cytosol] + H+ [cytosol] + Phosphate [cytosol] + Phosphatidylethanolamine (ditetradecanoyl, n-C14:0) [periplasm] | several | - | WP_012875144.1 or WP_012876280.1 | -
Phosphatidylethanolamine transport via ABC system (n-C14:1, periplasm) | ATP [cytosol] + H2O [cytosol] + Phosphatidylethanolamine (ditetradec-7-enoyl, n-C14:1) [cytosol] → ADP [cytosol] + H+ [cytosol] + Phosphate [cytosol] + Phosphatidylethanolamine (ditetradec-7-enoyl, n-C14:1) [periplasm] | several | - | WP_012875144.1 or WP_012876280.1 | -
Phosphatidylethanolamine transport via ABC system (n-C16:0, periplasm) | ATP [cytosol] + H2O [cytosol] + Phosphatidylethanolamine (dihexadecanoyl, n-C16:0) [cytosol] → ADP [cytosol] + H+ [cytosol] + Phosphate [cytosol] + Phosphatidylethanolamine (dihexadecanoyl, n-C16:0) [periplasm] | several | - | WP_012875109.1 or WP_012875144.1 or WP_012876280.1 | -
Phosphatidylethanolamine transport via ABC system (n-C16:1, periplasm) | ATP [cytosol] + H2O [cytosol] + Phosphatidylethanolamine (dihexadec-9enoyl, n-C16:1) [cytosol] → ADP [cytosol] + H+ [cytosol] + Phosphate [cytosol] + Phosphatidylethanolamine (dihexadec-9enoyl, n-C16:1) [periplasm] | several | - | WP_012875109.1 or WP_012875144.1 or WP_012876280.1 | -
Phosphatidylethanolamine transport via ABC system (n-C18:0, periplasm) | ATP [cytosol] + H2O [cytosol] + Phosphatidylethanolamine (dioctadecanoyl, n-C18:0) [cytosol] → ADP [cytosol] + H+ [cytosol] + Phosphate [cytosol] + Phosphatidylethanolamine (dioctadecanoyl, n-C18:0) [periplasm] | several | - | WP_012875109.1 or WP_012875144.1 or WP_012876280.1 | -
Phosphatidylethanolamine transport via ABC system (n-C18:1, periplasm) | ATP [cytosol] + H2O [cytosol] + Phosphatidylethanolamine (dioctadec-11-enoyl, n-C18:1) [cytosol] → ADP [cytosol] + H+ [cytosol] + Phosphate [cytosol] + Phosphatidylethanolamine (dioctadec-11-enoyl, n-C18:1) [periplasm] | several | - | WP_012875109.1 or WP_012875144.1 or WP_012876280.1 | -
Phosphatidylglycerol transport via ABC system (n-C12:0, periplasm) | ATP [cytosol] + H2O [cytosol] + Phosphatidylglycerol (didodecanoyl, n-C12:0) [cytosol] → ADP [cytosol] + H+ [cytosol] + Phosphate [cytosol] + Phosphatidylglycerol (didodecanoyl, n-C12:0) [periplasm] | several | - | WP_012875144.1 or WP_012876280.1 | -
Phosphatidylglycerol transport via ABC system (n-C14:0, periplasm) | ATP [cytosol] + H2O [cytosol] + Phosphatidylglycerol (ditetradecanoyl, n-C14:0) [cytosol] → ADP [cytosol] + H+ [cytosol] + Phosphate [cytosol] + Phosphatidylglycerol (ditetradecanoyl, n-C14:0) [periplasm] | several | - | WP_012875144.1 or WP_012876280.1 | -
Phosphatidylglycerol transport via ABC system (n-C14:1, periplasm) | ATP [cytosol] + H2O [cytosol] + Phosphatidylglycerol (ditetradec-7-enoyl, n-C14:1) [cytosol] → ADP [cytosol] + H+ [cytosol] + Phosphate [cytosol] + Phosphatidylglycerol (ditetradec-7-enoyl, n-C14:1) [periplasm] | several | - | WP_012875144.1 or WP_012876280.1 | -
Phosphatidylglycerol transport via ABC system (n-C16:0, periplasm) | ATP [cytosol] + H2O [cytosol] + Phosphatidylglycerol (dihexadecanoyl, n-C16:0) [cytosol] → ADP [cytosol] + H+ [cytosol] + Phosphate [cytosol] + Phosphatidylglycerol (dihexadecanoyl, n-C16:0) [periplasm] | several | - | WP_012875144.1 or WP_012876280.1 | -
Phosphatidylglycerol transport via ABC system (n-C16:1, periplasm) | ATP [cytosol] + H2O [cytosol] + Phosphatidylglycerol (dihexadec-9-enoyl, n-C16:1) [cytosol] → ADP [cytosol] + H+ [cytosol] + Phosphate [cytosol] + Phosphatidylglycerol (dihexadec-9-enoyl, n-C16:1) [periplasm] | several | - | WP_012875144.1 or WP_012876280.1 | -
Phosphatidylglycerol transport via ABC system (n-C18:0, periplasm) | ATP [cytosol] + H2O [cytosol] + Phosphatidylglycerol (dioctadecanoyl, n-C18:0) [cytosol] → ADP [cytosol] + H+ [cytosol] + Phosphate [cytosol] + Phosphatidylglycerol (dioctadecanoyl, n-C18:0) [periplasm] | several | - | WP_012875144.1 or WP_012876280.1 | -
Phosphatidylglycerol transport via ABC system (n-C18:1, periplasm) | ATP [cytosol] + H2O [cytosol] + Phosphatidylglycerol (dioctadec-11-enoyl, n-C18:1) [cytosol] → ADP [cytosol] + H+ [cytosol] + Phosphate [cytosol] + Phosphatidylglycerol (dioctadec-11-enoyl, n-C18:1) [periplasm] | several | - | WP_012875144.1 or WP_012876280.1 | -
Phosphatidylglycerophosphate transport via ABC system (n-C12:0, periplasm) | ATP [cytosol] + H2O [cytosol] + Phosphatidylglycerophosphate (didodecanoyl, n-C12:0) [cytosol] → ADP [cytosol] + H+ [cytosol] + Phosphate [cytosol] + Phosphatidylglycerophosphate (didodecanoyl, n-C12:0) [periplasm] | several | - | WP_012875109.1 or WP_012875144.1 or WP_012876280.1 | -
Phosphatidylglycerophosphate transport via ABC system (n-C14:0, periplasm) | ATP [cytosol] + H2O [cytosol] + Phosphatidylglycerophosphate (ditetradecanoyl, n-C14:0) [cytosol] → ADP [cytosol] + H+ [cytosol] + Phosphate [cytosol] + Phosphatidylglycerophosphate (ditetradecanoyl, n-C14:0) [periplasm] | several | - | WP_012875144.1 or WP_012876280.1 | -
Phosphatidylglycerophosphate transport via ABC system (n-C14:1, periplasm) | ATP [cytosol] + H2O [cytosol] + Phosphatidylglycerophosphate (ditetradec-7-enoyl, n-C14:1) [cytosol] → ADP [cytosol] + H+ [cytosol] + Phosphate [cytosol] + Phosphatidylglycerophosphate (ditetradec-7-enoyl, n-C14:1) [periplasm] | several | - | WP_012875144.1 or WP_012876280.1 | -
Phosphatidylglycerophosphate transport via ABC system (n-C16:1, periplasm) | ATP [cytosol] + H2O [cytosol] + Phosphatidylglycerophosphate (dihexadec-9-enoyl, n-C16:1) [cytosol] → ADP [cytosol] + H+ [cytosol] + Phosphate [cytosol] + Phosphatidylglycerophosphate (dihexadec-9-enoyl, n-C16:1) [periplasm] | several | - | WP_012875109.1 or WP_012875144.1 or WP_012876280.1 | -
Phosphatidylglycerophosphate transport via ABC system (n-C18:0, periplasm) | ATP [cytosol] + H2O [cytosol] + Phosphatidylglycerophosphate (dioctadecanoyl, n-C18:0) [cytosol] → ADP [cytosol] + H+ [cytosol] + Phosphate [cytosol] + Phosphatidylglycerophosphate (dioctadecanoyl, n-C18:0) [periplasm] | several | - | WP_012875109.1 or WP_012875144.1 or WP_012876280.1 | -
Phosphatidylglycerophosphate transport via ABC system (n-C18:1, periplasm) | ATP [cytosol] + H2O [cytosol] + Phosphatidylglycerophosphate (dioctadec-11-enoyl, n-C18:1) [cytosol] → ADP [cytosol] + H+ [cytosol] + Phosphate [cytosol] + Phosphatidylglycerophosphate (dioctadec-11-enoyl, n-C18:1) [periplasm] | several | - | WP_012875109.1 or WP_012875144.1 or WP_012876280.1 | -
Inorganic diphosphatase (one proton translocation) (periplasm) | H2O [cytosol] + Diphosphate [cytosol] → 2 Phosphate [cytosol] + H+ [periplasm] | several | 3.6.1.1 | WP_012874038.1 | -
3-phenylpropionate transport via proton symport, reversible (periplasm) | H+ [periplasm] + Phenylpropanoate [periplasm] ⇌ H+ [cytosol] + Phenylpropanoate [cytosol] | several | - | WP_041425280.1 | -
Putrescine transport via ABC system (periplasm) | ATP [cytosol] + H2O [cytosol] + Putrescine [periplasm] → ADP [cytosol] + H+ [cytosol] + Phosphate [cytosol] + Putrescine [cytosol] | several | 3.6.3.31 | WP_012874647.1 | -
Putrescine/ornithine antiporter (periplasm) | Ornithine [cytosol] + Putrescine [periplasm] ⇌ Putrescine [cytosol] + Ornithine [periplasm] | several | - | - | -
Salmochelin S4 transport via ABC system periplasm | ATP [cytosol] + H2O [cytosol] + Salmochelin-S4 [cytosol] → ADP [cytosol] + H+ [cytosol] + Phosphate [cytosol] + Salmochelin-S4 [periplasm] | several | - | WP_041424387.1 | -
Salicin transport via PEPPyr  periplasm | Phosphoenolpyruvate [cytosol] + Salicin [periplasm] → Pyruvate [cytosol] + Salicin 6-phosphate [cytosol] | several | - | - | -
L-serine reversible transport via proton symport (periplasm) | H+ [periplasm] + L-Serine [periplasm] ⇌ H+ [cytosol] + L-Serine [cytosol] | several | - | - | -
L-serine via sodium symport (periplasm) | Sodium [periplasm] + L-Serine [periplasm] → Sodium [cytosol] + L-Serine [cytosol] | several | - | - | -
Sulfoacetate transport via ABC system (periplasm) | ATP [cytosol] + H2O [cytosol] + Sulfoacetate [periplasm] → ADP [cytosol] + H+ [cytosol] + Phosphate [cytosol] + Sulfoacetate [cytosol] | several | - | WP_012876154.1 and WP_012876156.1 and WP_012876157.1 | -
Taurine transport via ABC system (periplasm) | ATP [cytosol] + H2O [cytosol] + Taurine [periplasm] → ADP [cytosol] + H+ [cytosol] + Phosphate [cytosol] + Taurine [cytosol] | several | 3.6.3.36 | WP_012876154.1 and WP_012876156.1 and WP_012876157.1 | -
Uracil transport in via proton symport (periplasm) | H+ [periplasm] + Uracil [periplasm] → H+ [cytosol] + Uracil [cytosol] | several | - | WP_012875316.1 | -
L-valine transport via ABC system (periplasm) | ATP [cytosol] + H2O [cytosol] + L-Valine [periplasm] → ADP [cytosol] + H+ [cytosol] + Phosphate [cytosol] + L-Valine [cytosol] | several | - | - | -
L-xylulose transport in via proton symport (periplasm) | H+ [periplasm] + L-Xylulose [periplasm] → H+ [cytosol] + L-Xylulose [cytosol] | several | - | - | -